Pathway: Arrhythmogenic right ventricular cardiomyopathy - Equus asinus (ass)
KEGG pathway eai05412
Organism: Equus asinus (ass) (Eukaryotes > Animals > Mammals > Perissodactyla)
Genes are placed on KEGG's reference pathway by orthology. The organism may not use every step.
Class: Human Diseases > Cardiovascular disease

Arrhythmogenic right ventricular cardiomyopathy (ARVC) is an inherited heart muscle disease that may result in arrhythmia, heart failure, and sudden death. The hallmark pathological findings are progressive myocyte loss and fibrofatty replacement, with a predilection for the right ventricle. A number of genetic studies have identified mutations in various components of the cardiac desmosome that have important roles in the pathogenesis of ARVC. Disruption of desmosomal function by defective proteins might lead to death of myocytes under mechanical stress. The myocardial injury may be accompanied by inflammation. Since regeneration of cardiac myocytes is limited, repair by fibrofatty replacement occurs. Several studies have implicated that desmosome dysfunction results in the delocalization and nuclear translocation of plakoglobin. As a result, competition between plakoglobin and beta-catenin will lead to the inhibition of Wnt/beta-catenin signaling, resulting in a shift from a myocyte fate towards an adipocyte fate of cells. The ryanodine receptor plays a crucial part in electromechanical coupling by control of release of calcium from the sarcoplasmic reticulum into the cytosol. Therefore, defects in this receptor could result in an imbalance of calcium homeostasis that might trigger cell death.

Interactions and regulation (reference wiring, genes placed by orthology)
Key: -> activation, -| inhibition, => induced expression, =| repressed expression, --- binding, -+- dissociation, ..> indirect effect, -/- lost interaction, ... state change.
LAMA2/LAMA1 --- DAG1
DAG1 --- DAG1
SSPN --- the complex of SGCD + SGCG/SGCZ + SGCB + SGCA/SGCE
the complex of SGCD + SGCG/SGCZ + SGCB + SGCA/SGCE --- DAG1
DMD --- DAG1
CAV3 --- NOS1
NOS1 --- the complex of SNTA1/SNTB2/SNTB1 + DTNA + DMD
Calcium cation -> RYR2
CDH2 --- CDH2
CTNNB1 -> TCF7 group (TCF7, TCF7L1, TCF7L2, LEF1)
JUP -> TCF7 group
DSC2 -/- DSC2
DSG2 -/- DSG2
DSC2 -/- DSG2
GJA1 --- GJA1
DSG2 -/- DSC2

Genes
CTNNB1 (106828390): catenin beta-1 [K02105]
TCF7 (106834657): transcription factor 7 isoform X1 [K02620]
TCF7L1 (106838609): transcription factor 7-like 1 [K04490]
TCF7L2 (106848101): transcription factor 7-like 2 isoform X1 [K04491]
LEF1 (106829814): lymphoid enhancer-binding factor 1 isoform X1 [K04492]
CACNA1C (106839455): voltage-dependent L-type calcium channel subunit alpha-1C isoform X1 [K04850]
CACNA1D (106822066): voltage-dependent L-type calcium channel subunit alpha-1D isoform X8 [K04851]
CACNA1F (106826963): voltage-dependent L-type calcium channel subunit alpha-1F isoform X1 [K04853]
CACNA1S (106823553): voltage-dependent L-type calcium channel subunit alpha-1S isoform X3 [K04857]
CACNA2D1 (106840179): voltage-dependent calcium channel subunit alpha-2/delta-1 isoform X3 [K04858]
CACNA2D2 (106830655): voltage-dependent calcium channel subunit alpha-2/delta-2 isoform X1 [K04859]
CACNA2D3 (106848683): voltage-dependent calcium channel subunit alpha-2/delta-3 [K04860]
CACNA2D4 (106839431): voltage-dependent calcium channel subunit alpha-2/delta-4 [K04861]
CACNB1 (106826374): voltage-dependent L-type calcium channel subunit beta-1 isoform X1 [K04862]
CACNB2 (106834416): voltage-dependent L-type calcium channel subunit beta-2 isoform X3 [K04863]
CACNB3 (106836823): LOW QUALITY PROTEIN: voltage-dependent L-type calcium channel subunit beta-3 [K04864]
CACNB4 (106824678): voltage-dependent L-type calcium channel subunit beta-4 isoform X1 [K04865]
CACNG1 (106835563): voltage-dependent calcium channel gamma-1 subunit [K04866]
CACNG2 (106837570): voltage-dependent calcium channel gamma-2 subunit isoform X1 [K04867]
CACNG3 (106823836): voltage-dependent calcium channel gamma-3 subunit [K04868]
CACNG4 (106835565): voltage-dependent calcium channel gamma-4 subunit isoform X1 [K04869]
CACNG5 (106835564): voltage-dependent calcium channel gamma-5 subunit [K04870]
CACNG6 (106840861): voltage-dependent calcium channel gamma-6 subunit isoform X1 [K04871]
CACNG7 (106840860): voltage-dependent calcium channel gamma-7 subunit [K04872]
CACNG8 (106840954): LOW QUALITY PROTEIN: voltage-dependent calcium channel gamma-8 subunit [K04873]
RYR2 (106834687): ryanodine receptor 2 isoform X4 [K04962]
LAMA2 (106835371): laminin subunit alpha-2 isoform X1 [K05637]
LAMA1 (106838023): laminin subunit alpha-1 isoform X2 [K05637]
CTNNA3 (106825265): catenin alpha-3 [K05691]
CTNNA2 (106832269): catenin alpha-2 isoform X1 [K05691]
CTNNA1 (106839218): catenin alpha-1 [K05691]
ACTB (106827323): actin, cytoplasmic 1 [K05692]
106842058: actin, cytoplasmic 2-like [K05692]
ACTG1 (106845778): actin, cytoplasmic 2 [K05692]
ITGB1 (106836617): integrin beta-1 isoform X1 [K05719]
SLC8A1 (106825878): solute carrier family 8 (sodium/calcium exchanger) [K05849]
SLC8A2 (106845134): solute carrier family 8 (sodium/calcium exchanger) [K05849]
SLC8A3 (106847743): solute carrier family 8 (sodium/calcium exchanger) [K05849]
ATP2A3 (106825678): sarcoplasmic/endoplasmic reticulum calcium ATPase 3 isoform X1 [K05853; EC 7.2.2.10]
ATP2A1 (106829100): sarcoplasmic/endoplasmic reticulum calcium ATPase 1 [K05853; EC 7.2.2.10]
ATP2A2 (106842285): sarcoplasmic/endoplasmic reticulum calcium ATPase 2 isoform X1 [K05853; EC 7.2.2.10]
DAG1 (106830692): dystroglycan 1 [K06265]
ITGA2B (106836459): integrin alpha-IIb isoform X1 [K06476]
ITGA1 (106843329): integrin alpha-1 [K06480]
ITGA2 (106843345): integrin alpha-2 [K06481]
ITGA3 (106826435): LOW QUALITY PROTEIN: integrin alpha-3 [K06482]
ITGA4 (106826601): integrin alpha-4 [K06483]
ITGA5 (106828260): integrin alpha-5 [K06484]
ITGA6 (106834716): integrin alpha-6 isoform X1 [K06485]
ITGAV (106827445): integrin alpha-V [K06487]
ITGB3 (106843793): integrin beta-3 [K06493]
ITGB4 (106830304): integrin beta-4 isoform X1 [K06525]
ITGA7 (106841313): integrin alpha-7 isoform X1 [K06583]
ITGA8 (106840465): integrin alpha-8 isoform X1 [K06584]
ITGA9 (106834287): integrin alpha-9 isoform X1 [K06585]
ITGA10 (106847657): integrin alpha-10 isoform X1 [K06586]
ITGA11 (106835653): LOW QUALITY PROTEIN: integrin alpha-11 [K06587]
ITGB5 (106847529): integrin beta-5 [K06588]
ITGB6 (106843040): integrin beta-6 isoform X1 [K06589]
ITGB7 (106835324): integrin beta-7 isoform X1 [K06590]
ITGB8 (106824352): integrin beta-8 [K06591]
CDH2 (106831811): cadherin-2 [K06736]
GJA1 (106842769): gap junction alpha-1 protein [K07372]
DSG2 (106833965): desmoglein 2 [K07597]
DSC2 (106831813): desmocollin-2 isoform X1 [K07601]
DES (106840550): desmin [K07610]
JUP (106826369): junction plakoglobin [K10056]
DMD (106848002): dystrophin [K10366]
DSP (106832090): desmoplakin isoform X1 [K10381]
SGCD (106832120): delta-sarcoglycan [K12563]
SGCG (106832452): gamma-sarcoglycan [K12564]
SGCA (106826322): alpha-sarcoglycan [K12565]
SGCB (106844716): beta-sarcoglycan [K12566]
EMD (106825622): emerin [K12569]
LMNA (106828474): lamin isoform X1 [K12641]
PKP2 (106846941): plakophilin 2 [K12642]
CAV3 (106841765): caveolin-3 [K12959]
NOS1 (106839766): LOW QUALITY PROTEIN: nitric oxide synthase, brain [K13240; EC 1.14.13.39]
ACTN3 (106833522): alpha-actinin-3 isoform X1 [K21073]
ACTN2 (106834690): alpha-actinin-2 [K21073]
SSPN (106834888): sarcospan [K22194]
SNTA1 (106823228): alpha-syntrophin [K24063]
SNTB2 (106822489): beta-syntrophin [K24064]
SNTB1 (106840118): beta-syntrophin [K24064]
DTNA (106823544): dystrobrevin alpha [K26998]
SGCE (106838931): epsilon-sarcoglycan [K27061]
SGCZ (106835464): zeta-sarcoglycan [K27062]
